Chromatin organisation > histone chaperone activities > HIRA histone chaperone complex
Actinidia chinensis, MapMan bin assignment (PLAZA 5.0)

Identifier: 12.2.3
Parent bin: Chromatin organisation > histone chaperone activities
Child terms with annotated genes: Chromatin organisation > histone chaperone activities > HIRA histone chaperone complex > component HIRA (3); Chromatin organisation > histone chaperone activities > HIRA histone chaperone complex > component UBN (2); Chromatin organisation > histone chaperone activities > HIRA histone chaperone complex > component CABIN1 (1)

Chromatin organisation > histone chaperone activities > HIRA histone chaperone complex > component HIRA (3):
Actinidia24200 Actinidia07234 Actinidia24202

Chromatin organisation > histone chaperone activities > HIRA histone chaperone complex > component UBN (2):
- Actinidia15214
- Actinidia21280

Chromatin organisation > histone chaperone activities > HIRA histone chaperone complex > component CABIN1 (1):
Actinidia01213
